Inorganic Ion Transport and Metabolism in Clostridium novyi NT
Subsystem of EMBL GEMs Clostridium novyi NT, a genome-scale metabolic model of Clostridium novyi NT. It holds 17 reactions and 7 genes.
The model file names no subsystems; reactions are grouped by the subsystem or pathway that their identifiers have in BiGG, VMH, KEGG or MetaCyc, so a group may be only a fragment of its pathway.

1. Chloride transport out via proton antiport (2:1) (periplasm)
   H+ [cytosol] + 2 Chloride [periplasm] => 2 Chloride [cytosol] + H+ [periplasm]
   Genes: NT01CX_RS08650 [WP_039243185_1]

2. Copper transport in via permease (no H+)
   Cu2+ [periplasm] => Cu2+ [cytosol]
   Genes: NT01CX_RS10360 [WP_011722991_1]

3. Magnesium (Mg+2) ABC transporter (ubtake, periplasm), EC 3.6.3.2
   ATP [cytosol] + H2O [cytosol] + Magnesium [periplasm] => ADP [cytosol] + H+ [cytosol] + Magnesium [cytosol] + Phosphate [cytosol]
   Genes: mgtE [WP_011721674_1] or NT01CX_RS08220 [WP_011722604_1] or NT01CX_RS11010 [WP_011723123_1]

4. Sodium transport out via proton antiport (cytoplasm to periplasm)
   Sodium [cytosol] + H+ [periplasm] => H+ [cytosol] + Sodium [periplasm]
   Genes: NT01CX_RS07800 [WP_011722523_1]

5. Ammonia reversible transport (periplasm)
   Ammonium [periplasm] <=> Ammonium [cytosol]
   Genes: none (spontaneous)

6. Nickle (Ni+2) transport out via proton antiport (periplasm)
   Nickel [cytosol] + H+ [periplasm] => H+ [cytosol] + Nickel [periplasm]
   Genes: NT01CX_RS02370 [WP_011721436_1]

7. Sulfate transport in via proton symport (periplasm to cytoplasm)
   H+ [periplasm] + Sulfate [periplasm] => H+ [cytosol] + Sulfate [cytosol]

8. Cadmium (Cd+2) transport out via proton antiport (periplasm)
   Cadmium [cytosol] + H+ [periplasm] => H+ [cytosol] + Cadmium [periplasm]
   Genes: NT01CX_RS02370 [WP_011721436_1]

9. Cadmium (+2) transport in via permease (no H+)
   Cadmium [periplasm] => Cadmium [cytosol]
   Genes: NT01CX_RS10360 [WP_011722991_1]

10. Cobalt (Co+2) transport out via proton antiport (periplasm)
   Co2+ [cytosol] + H+ [periplasm] => H+ [cytosol] + Co2+ [periplasm]
   Genes: NT01CX_RS02370 [WP_011721436_1]

11. Cobalt transport in via permease (no H+)
   Co2+ [periplasm] => Co2+ [cytosol]
   Genes: NT01CX_RS10360 [WP_011722991_1]

12. Iron (Fe+2) transport out via proton antiport (periplasm)
   Fe2+ [cytosol] + H+ [periplasm] => H+ [cytosol] + Fe2+ [periplasm]
   Genes: NT01CX_RS02370 [WP_011721436_1]

13. Iron (+2) transport in via permease (no H+)
   Fe2+ [periplasm] => Fe2+ [cytosol]
   Genes: NT01CX_RS10360 [WP_011722991_1]

14. Manganese (Mn+2) transport out via proton antiport (periplasm)
   Mn2+ [cytosol] + H+ [periplasm] => H+ [cytosol] + Mn2+ [periplasm]
   Genes: NT01CX_RS02370 [WP_011721436_1]

15. Manganese transport in via permease (no H+)
   Mn2+ [periplasm] => Mn2+ [cytosol]
   Genes: NT01CX_RS10360 [WP_011722991_1]

16. Zinc (Zn+2) transport out via proton antiport (periplasm)
   Zinc [cytosol] + H+ [periplasm] => H+ [cytosol] + Zinc [periplasm]
   Genes: NT01CX_RS02370 [WP_011721436_1]

17. Zinc transport in via permease (no H+)
   Zinc [periplasm] => Zinc [cytosol]
   Genes: NT01CX_RS10360 [WP_011722991_1]